L-valine degradation in Alteripontixanthobacter maritimus

Class: Amino-acid degradation. Proteins placed by automatic annotation (unreviewed entries).

Member: 3-hydroxyisobutyrate dehydrogenase (EC 1.1.1.31). Genes: HME9302_01945 (A0A369QCT8)
  3-hydroxy-2-methylpropanoate + NAD(+) = 2-methyl-3-oxopropanoate + NADH + H(+) [RHEA:17681]
